One subsystem of AGORA2 Trabulsiella guamensis ATCC 49490, a genome-scale metabolic model of Trabulsiella guamensis ATCC 49490, version 2.01: 9 reactions and 10 genes.

1. 4-amino-5-hydroxymethyl-2-methylpyrimidine synthetase
   5-amino-1-(5-phospho-D-ribosyl)imidazole + Water => 4-Amino-5-hydroxymethyl-2-methylpyrimidine + glycolaldehyde + 0.5 O2 + hydrogenphosphate  (cytosol)
   Genes: g.244739.CDS.3091

2. hydroxymethylpyrimidine kinase (ATP), EC 2.7.1.49
   4-Amino-5-hydroxymethyl-2-methylpyrimidine + ATP => 4-Amino-2-methyl-5-phosphomethylpyrimidine + ADP + proton  (cytosol)
   Genes: g.244739.CDS.3649

3. phosphomethylpyrimidine kinase, EC 2.7.4.7
   4-Amino-2-methyl-5-phosphomethylpyrimidine + ATP => 2-Methyl-4-amino-5-hydroxymethylpyrimidine diphosphate + ADP  (cytosol)
   Genes: g.244739.CDS.3649

4. thiamine-phosphate diphosphorylase, EC 2.5.1.3
   2-Methyl-4-amino-5-hydroxymethylpyrimidine diphosphate + 4-Methyl-5-(2-phosphoethyl)-thiazole + proton => Diphosphate + Thiamin monophosphate  (cytosol)
   Genes: g.244739.CDS.3803

5. thiamine-phosphate kinase, EC 2.7.4.16
   ATP + Thiamin monophosphate => ADP + Thiamine diphosphate  (cytosol)
   Genes: g.244739.CDS.1460

6. thiazole phosphate synthesis
   ATP + L-cysteine + 1-deoxy-D-xylulose 5-phosphate + L-tyrosine => 4-Hydroxy-benzyl alcohol + 4-Methyl-5-(2-phosphoethyl)-thiazole + L-alanine + AMP + Carbon dioxide + Water + proton + Diphosphate  (cytosol)
   Genes: unknown genes and g.244739.CDS.3487 and g.244739.CDS.3815 and unknown gene and g.244739.CDS.3680

7. thiamine kinase, EC 2.7.1.89
   ATP + Thiamin => ADP + proton + Thiamin monophosphate  (cytosol)
   Genes: g.244739.CDS.853

8. thiaminase, EC 3.5.99.2
   Water + Thiamin => 4-Amino-5-hydroxymethyl-2-methylpyrimidine + 4-Methyl-5-(2-hydroxyethyl)-thiazole + proton  (cytosol)
   Genes: g.244739.CDS.2960

9. hydroxyethylthiazole kinase, EC 2.7.1.50
   4-Methyl-5-(2-hydroxyethyl)-thiazole + ATP => 4-Methyl-5-(2-phosphoethyl)-thiazole + ADP + proton  (cytosol)
   Genes: g.244739.CDS.3516

Genes: g.244739.CDS.3091, g.244739.CDS.3516, g.244739.CDS.3649, g.244739.CDS.3487, g.244739.CDS.3815, g.244739.CDS.3680, g.244739.CDS.853, g.244739.CDS.2960, g.244739.CDS.1460, g.244739.CDS.3803

Subsystem: Thiamine metabolism